Pyridoxine 5'-phosphate biosynthesis in Pararobbsia silviterrae

Class: Cofactor biosynthesis. Proteins placed by automatic annotation (unreviewed entries).

Sub-pathway: pyridoxine 5'-phosphate from D-erythrose 4-phosphate
Step 3 of 5: phosphoserine transaminase (EC 2.6.1.52). Genes: serC (D7S86_11320, A0A494Y622), serC (D7S86_04980, A0A494Y9C3)
  4-(phosphooxy)-L-threonine + 2-oxoglutarate = (R)-3-hydroxy-2-oxo-4-phosphooxybutanoate + L-glutamate [RHEA:16573]
  O-phospho-L-serine + 2-oxoglutarate = 3-phosphooxypyruvate + L-glutamate [RHEA:14329]
Step 4 of 5: 4-hydroxythreonine-4-phosphate dehydrogenase (EC 1.1.1.262). Genes: pdxA (D7S86_03205, A0A494Y8E0)
  4-(phosphooxy)-L-threonine + NAD(+) = 3-amino-2-oxopropyl phosphate + CO2 + NADH [RHEA:32275]
Step 5 of 5: pyridoxine 5'-phosphate synthase (EC 2.6.99.2). Genes: pdxJ (D7S86_08650, A0A494Y0Y8)
  3-amino-2-oxopropyl phosphate + 1-deoxy-D-xylulose 5-phosphate = pyridoxine 5'-phosphate + phosphate + 2 H2O + H(+) [RHEA:15265]
